GMP biosynthesis in Hydrogenophaga pseudoflava

Class: Purine metabolism. Proteins placed by automatic annotation (unreviewed entries).

Sub-pathway: GMP from XMP (L-Gln route)
Step 1 of 1: GMP synthase (glutamine-hydrolyzing) (EC 6.3.5.2). Genes: guaA3 (HPF_11225, A0A4P6WXG0)
  XMP + L-glutamine + ATP + H2O = GMP + L-glutamate + AMP + diphosphate + 2 H(+) [RHEA:11680]
